EMBL GEMs Desulfitobacterium dehalogenans ATCC 51507: Pyruvate metabolism
Organism: Desulfitobacterium dehalogenans ATCC 51507
9 reactions and 10 genes.
The model file names no subsystems; reactions are grouped by the subsystem or pathway that their identifiers have in BiGG, VMH, KEGG or MetaCyc, so a group may be only a fragment of its pathway.

reaction | equation | compartment | EC | gene rule | PMID
Acetate kinase | Acetate + ATP <-> Acetyl phosphate + ADP | cytosol | 2.7.2.15 | WP_014795054.1 | -
Phosphotransacetylase | Acetyl-CoA + Phosphate <-> Acetyl phosphate + CoA | cytosol | 2.3.1.8 | WP_014794759.1 | -
Acetyl-CoA synthetase | Acetate + ATP + CoA -> Acetyl-CoA + AMP + Diphosphate | cytosol | 6.2.1.1 | WP_014792420.1 or WP_019849461.1 | -
Acetaldehyde dehydrogenase (acetylating) | Acetaldehyde + CoA + NAD+ <-> Acetyl-CoA + H+ + NADH | cytosol | 1.2.1.10 | WP_014795916.1 | -
Alcohol dehydrogenase (ethanol) | Ethanol + NAD+ <-> Acetaldehyde + H+ + NADH | cytosol | 1.1.1.71 | WP_014792435.1 | -
Aldose reductase (acetol) | Acetol + H+ + NADPH -> (S)-Propane-1,2-diol + NADP+ | cytosol | - | - | -
Lactate racemase | L-Lactate <-> D-Lactate | cytosol | 5.1.2.1 | WP_014793337.1 | -
Oxaloacetate decarboxylase | H+ + Oxaloacetate -> CO2 + Pyruvate | cytosol | 4.1.1.3 | WP_014794726.1 | -
Pyruvate formate lyase | CoA + Pyruvate -> Acetyl-CoA + Formate | cytosol | 2.3.1.54 | WP_014795927.1 and WP_014795928.1 | -

Genes: WP_014795916.1, WP_014795054.1, WP_014792420.1, WP_019849461.1, WP_014792435.1, WP_014793337.1, WP_014794726.1, WP_014795927.1, WP_014795928.1, WP_014794759.1